Reactions with no subsystem in Photobacterium phosphoreum (part 1 of 4)
Subsystem of Photobacterium_phosphoreum_S19_bc15__testmultiplegenomes.RAST.fbamodel (TheMEMOLab/SalmonMicrobialGenomeAtlas_SMGA), a genome-scale metabolic model of Photobacterium phosphoreum. It holds 324 reactions and 265 genes.

1. succinate dehyrdogenase
   FADH2 + Ubiquinone-8 → FAD + H+ + Ubiquinol-8  (cytosol_0)
   Genes: Photobacterium_phosphoreum_S19_bc15__testmultiplegenomes.RAST.CDS.2494 or Photobacterium_phosphoreum_S19_bc15__testmultiplegenomes.RAST.CDS.2493

2. lactate oxidation, EC 1.1.2.3
   L-Lactate + Ubiquinone-8 → Pyruvate + Ubiquinol-8  (cytosol_0)
   Genes: Photobacterium_phosphoreum_S19_bc15__testmultiplegenomes.RAST.CDS.1883

3. UTP pyruvate 2 O phosphotransferase, EC 2.7.1.40
   Pyruvate + UTP → UDP + Phosphoenolpyruvate + H+  (cytosol_0)
   Genes: Photobacterium_phosphoreum_S19_bc15__testmultiplegenomes.RAST.CDS.4435 or Photobacterium_phosphoreum_S19_bc15__testmultiplegenomes.RAST.CDS.16 or Photobacterium_phosphoreum_S19_bc15__testmultiplegenomes.RAST.CDS.2327

4. CTP pyruvate 2 O phosphotransferase, EC 2.7.1.40
   Pyruvate + CTP → Phosphoenolpyruvate + H+ + CDP  (cytosol_0)
   Genes: Photobacterium_phosphoreum_S19_bc15__testmultiplegenomes.RAST.CDS.4435 or Photobacterium_phosphoreum_S19_bc15__testmultiplegenomes.RAST.CDS.16 or Photobacterium_phosphoreum_S19_bc15__testmultiplegenomes.RAST.CDS.2327

5. ribonucleoside-diphosphate reductase (CDP) (glutaredoxin)
   CDP + glutaredoxin (reduced) ⇌ H2O + dCDP + glutaredoxin (oxidized)  (cytosol_0)
   Genes: Photobacterium_phosphoreum_S19_bc15__testmultiplegenomes.RAST.CDS.2318

6. ribonucleoside-diphosphate reductase (ADP) (glutaredoxin)
   ADP + glutaredoxin (reduced) ⇌ H2O + dADP + glutaredoxin (oxidized)  (cytosol_0)
   Genes: Photobacterium_phosphoreum_S19_bc15__testmultiplegenomes.RAST.CDS.2318

7. guanylate kinase (GMP:dATP)
   H+ + dATP + GMP ⇌ GDP + dADP  (cytosol_0)
   Genes: Photobacterium_phosphoreum_S19_bc15__testmultiplegenomes.RAST.CDS.485

8. ribonucleoside-diphosphate reductase (UDP) (glutaredoxin)
   UDP + glutaredoxin (reduced) ⇌ H2O + dUDP + glutaredoxin (oxidized)  (cytosol_0)
   Genes: Photobacterium_phosphoreum_S19_bc15__testmultiplegenomes.RAST.CDS.2318

9. phosphoadenylyl-sulfate reductase (glutaredoxin), EC 1.8.4.8
   3-phosphoadenylylsulfate + glutaredoxin (reduced) ⇌ Adenosine 3-5-bisphosphate + H+ + Sulfite + glutaredoxin (oxidized)  (cytosol_0)
   Genes: Photobacterium_phosphoreum_S19_bc15__testmultiplegenomes.RAST.CDS.2318

10. Adenosine 3 5 bisphosphate 3 phosphohydrolase, EC 3.1.3.7
   H2O + Adenosine 3-5-bisphosphate → Phosphate + AMP  (cytosol_0)
   Genes: Photobacterium_phosphoreum_S19_bc15__testmultiplegenomes.RAST.CDS.68 or Photobacterium_phosphoreum_S19_bc15__testmultiplegenomes.RAST.CDS.204 or Photobacterium_phosphoreum_S19_bc15__testmultiplegenomes.RAST.CDS.205

11. D glucose 6 phosphate aldose ketose isomerase, EC 5.3.1.9
   D-glucose-6-phosphate ⇌ D-fructose-6-phosphate  (cytosol_0)
   Genes: Photobacterium_phosphoreum_S19_bc15__testmultiplegenomes.RAST.CDS.92

12. D mannose 6 phosphate aldose ketose isomerase, EC 5.3.1.8
   D-mannose-6-phosphate ⇌ D-fructose-6-phosphate  (cytosol_0)
   Genes: Photobacterium_phosphoreum_S19_bc15__testmultiplegenomes.RAST.CDS.1077

13. 3-Hydroxy-2-methylpropanoate:NAD+ oxidoreductase, EC 1.1.1.31
   NAD + 3-Hydroxyisobutyrate ⇌ NADH + H+ + 3-Oxo-2-methylpropanoate  (cytosol_0)
   Genes: Photobacterium_phosphoreum_S19_bc15__testmultiplegenomes.RAST.CDS.2586 or Photobacterium_phosphoreum_S19_bc15__testmultiplegenomes.RAST.CDS.370

14. Dihydrolipoamide:NAD+ oxidoreductase, EC 1.8.1.4
   NAD + Dihydrolipoamide ⇌ NADH + H+ + Lipoamide  (cytosol_0)
   Genes: Photobacterium_phosphoreum_S19_bc15__testmultiplegenomes.RAST.CDS.736

15. Ferredoxin:NADP+ oxidoreductase, EC 1.18.1.2
   NADP + H+ + Reducedferredoxin → NADPH + Oxidizedferredoxin  (cytosol_0)
   Genes: Photobacterium_phosphoreum_S19_bc15__testmultiplegenomes.RAST.CDS.533

16. hydrogen ferredoxin oxidoreductase, EC 1.12.7.2, 1.12.99.-
   2 H+ + 2 Reducedferredoxin ⇌ 2 Oxidizedferredoxin + H2  (cytosol_0)
   Genes: Photobacterium_phosphoreum_S19_bc15__testmultiplegenomes.RAST.CDS.297 or Photobacterium_phosphoreum_S19_bc15__testmultiplegenomes.RAST.CDS.634 or Photobacterium_phosphoreum_S19_bc15__testmultiplegenomes.RAST.CDS.2914 or Photobacterium_phosphoreum_S19_bc15__testmultiplegenomes.RAST.CDS.2915 or Photobacterium_phosphoreum_S19_bc15__testmultiplegenomes.RAST.CDS.1633

17. palmitoyl-lipoteichoic acid synthesis (n=24), linked, glucose substituted, EC 2.4.1.52
   24 UDP-glucose + Palmitoyllipoteichoic acid (n=24), linked, unsubstituted ⇌ 24 UDP + Palmitoyllipoteichoic acid (n=24), linked, glucose substituted  (cytosol_0)
   Genes: Photobacterium_phosphoreum_S19_bc15__testmultiplegenomes.RAST.CDS.509

18. FACOAL160(ISO), EC 6.2.1.3
   ATP + CoA + fa6 → PPi + AMP + fa6coa  (cytosol_0)
   Genes: Photobacterium_phosphoreum_S19_bc15__testmultiplegenomes.RAST.CDS.22 or Photobacterium_phosphoreum_S19_bc15__testmultiplegenomes.RAST.CDS.2466 or Photobacterium_phosphoreum_S19_bc15__testmultiplegenomes.RAST.CDS.3611 or Photobacterium_phosphoreum_S19_bc15__testmultiplegenomes.RAST.CDS.2468

19. isohexadecanoyl-glycerol-3-phosphate O-acyltransferase, EC 2.3.1.15
   Glycerol-3-phosphate + fa6coa → CoA + 1-isohexadecanoyl-sn-glycerol 3-phosphate  (cytosol_0)
   Genes: Photobacterium_phosphoreum_S19_bc15__testmultiplegenomes.RAST.CDS.456

20. Acyl carrier protein acetyltransferase
   CoA + Myristoyl-ACP ⇌ Myristoyl-CoA + ACP  (cytosol_0)
   Genes: Photobacterium_phosphoreum_S19_bc15__testmultiplegenomes.RAST.CDS.1334

21. myristoyl CoA hydrolase, EC 3.1.2.2
   H2O + Myristoyl-CoA → CoA + H+ + Myristic acid  (cytosol_0)
   Genes: Photobacterium_phosphoreum_S19_bc15__testmultiplegenomes.RAST.CDS.2572

22. Lysophospholipase L2 (2-acylglycerophosphoethanolamine, n-C14:0), EC 3.1.1.5
   H2O + 2-Acyl-sn-glycero-3-phosphoethanolamine tetradecanoyl ⇌ H+ + Glycerophosphoethanolamine + Myristic acid  (cytosol_0)
   Genes: Photobacterium_phosphoreum_S19_bc15__testmultiplegenomes.RAST.CDS.429 or Photobacterium_phosphoreum_S19_bc15__testmultiplegenomes.RAST.CDS.3768 or Photobacterium_phosphoreum_S19_bc15__testmultiplegenomes.RAST.CDS.3767

23. Lysophospholipase L1 (2-acylglycerophosphoethanolamine, n-C16:1) (periplasm), EC 3.1.1.5
   H2O + 1-Acyl-sn-glycero-3-phosphoethanolamine hexadec-9-enoyl ⇌ H+ + Glycerophosphoethanolamine + hexadecenoate  (cytosol_0)
   Genes: Photobacterium_phosphoreum_S19_bc15__testmultiplegenomes.RAST.CDS.3767 or Photobacterium_phosphoreum_S19_bc15__testmultiplegenomes.RAST.CDS.3768 or Photobacterium_phosphoreum_S19_bc15__testmultiplegenomes.RAST.CDS.429

24. Lysophospholipase L2 (2-acylglycerophosphoethanolamine, n-C12:0), EC 3.1.1.5
   H2O + 2-Acyl-sn-glycero-3-phosphoethanolamine dodecanoyl ⇌ H+ + Glycerophosphoethanolamine + ddca  (cytosol_0)
   Genes: Photobacterium_phosphoreum_S19_bc15__testmultiplegenomes.RAST.CDS.429 or Photobacterium_phosphoreum_S19_bc15__testmultiplegenomes.RAST.CDS.3768 or Photobacterium_phosphoreum_S19_bc15__testmultiplegenomes.RAST.CDS.3767

25. Lysophospholipase L2 (2-acylglycerophosphoethanolamine, n-C16:0), EC 3.1.1.5
   H2O + 2-Acyl-sn-glycero-3-phosphoethanolamine (n-C16:0) ⇌ H+ + Palmitate + Glycerophosphoethanolamine  (cytosol_0)
   Genes: Photobacterium_phosphoreum_S19_bc15__testmultiplegenomes.RAST.CDS.3767 or Photobacterium_phosphoreum_S19_bc15__testmultiplegenomes.RAST.CDS.3768 or Photobacterium_phosphoreum_S19_bc15__testmultiplegenomes.RAST.CDS.429

26. Lysophospholipase L1 (2-acylglycerophosphotidate, n-C16:0) (periplasm), EC 3.1.1.5
   H2O + 1-hexadecanoyl-sn-glycerol 3-phosphate ⇌ 2 H+ + Glycerol-3-phosphate + Palmitate  (cytosol_0)
   Genes: Photobacterium_phosphoreum_S19_bc15__testmultiplegenomes.RAST.CDS.3767 or Photobacterium_phosphoreum_S19_bc15__testmultiplegenomes.RAST.CDS.3768 or Photobacterium_phosphoreum_S19_bc15__testmultiplegenomes.RAST.CDS.429

27. glycerol-3-phosphate dehydrogenase (menaquinone-8), EC 1.1.99.5
   Glycerol-3-phosphate + Menaquinone 8 → Glycerone-phosphate + Menaquinol 8  (cytosol_0)
   Genes: Photobacterium_phosphoreum_S19_bc15__testmultiplegenomes.RAST.CDS.452 or (Photobacterium_phosphoreum_S19_bc15__testmultiplegenomes.RAST.CDS.1489 and Photobacterium_phosphoreum_S19_bc15__testmultiplegenomes.RAST.CDS.1490)

28. Glycerone phosphate phosphohydrolase (alkaline optimum), EC 3.1.3.1, 3.1.3.2
   H2O + Glycerone-phosphate → Phosphate + Glycerone  (cytosol_0)
   Genes: Photobacterium_phosphoreum_S19_bc15__testmultiplegenomes.RAST.CDS.2202

29. fumarate reductase, EC 1.3.99.1
   Fumarate + Menaquinol 8 ⇌ Succinate + Menaquinone 8  (cytosol_0)
   Genes: Photobacterium_phosphoreum_S19_bc15__testmultiplegenomes.RAST.CDS.126 and Photobacterium_phosphoreum_S19_bc15__testmultiplegenomes.RAST.CDS.127 and Photobacterium_phosphoreum_S19_bc15__testmultiplegenomes.RAST.CDS.2493 and Photobacterium_phosphoreum_S19_bc15__testmultiplegenomes.RAST.CDS.2494

30. fumarate reductase, EC 1.3.99.1
   Fumarate + 2-Demethylmenaquinol 8 ⇌ Succinate + 2-Demethylmenaquinone 8  (cytosol_0)
   Genes: Photobacterium_phosphoreum_S19_bc15__testmultiplegenomes.RAST.CDS.2494 and Photobacterium_phosphoreum_S19_bc15__testmultiplegenomes.RAST.CDS.2493 and Photobacterium_phosphoreum_S19_bc15__testmultiplegenomes.RAST.CDS.127 and Photobacterium_phosphoreum_S19_bc15__testmultiplegenomes.RAST.CDS.126

31. protoporphyrinogen oxidase (anaerobic), EC 1.3.3.4
   3 Fumarate + ProtoporphyrinogenIX ⇌ 3 Succinate + Protoporphyrin  (cytosol_0)
   Genes: Photobacterium_phosphoreum_S19_bc15__testmultiplegenomes.RAST.CDS.373

32. O-Succinyl-L-homoserine succinate-lyase (adding cysteine), EC 2.5.1.48
   Succinate + H+ + Cystathionine ⇌ L-Cysteine + O-Succinyl-L-homoserine  (cytosol_0)
   Genes: Photobacterium_phosphoreum_S19_bc15__testmultiplegenomes.RAST.CDS.550

33. Gly-Cys aminopeptidase, EC 3.4.11.2
   H2O + Gly-Cys ⇌ Glycine + L-Cysteine  (cytosol_0)
   Genes: Photobacterium_phosphoreum_S19_bc15__testmultiplegenomes.RAST.CDS.927 or Photobacterium_phosphoreum_S19_bc15__testmultiplegenomes.RAST.CDS.1914 or (Photobacterium_phosphoreum_S19_bc15__testmultiplegenomes.RAST.CDS.3011 or Photobacterium_phosphoreum_S19_bc15__testmultiplegenomes.RAST.CDS.3462) or (Photobacterium_phosphoreum_S19_bc15__testmultiplegenomes.RAST.CDS.2772 or Photobacterium_phosphoreum_S19_bc15__testmultiplegenomes.RAST.CDS.2773)

34. aminopeptidase, EC 3.4.13.18
   H2O + gly-asp-L ⇌ Glycine + L-Aspartate  (cytosol_0)
   Genes: Photobacterium_phosphoreum_S19_bc15__testmultiplegenomes.RAST.CDS.927 or Photobacterium_phosphoreum_S19_bc15__testmultiplegenomes.RAST.CDS.1914 or (Photobacterium_phosphoreum_S19_bc15__testmultiplegenomes.RAST.CDS.3462 or Photobacterium_phosphoreum_S19_bc15__testmultiplegenomes.RAST.CDS.3011) or (Photobacterium_phosphoreum_S19_bc15__testmultiplegenomes.RAST.CDS.2773 or Photobacterium_phosphoreum_S19_bc15__testmultiplegenomes.RAST.CDS.2772)

35. Gly-Phe aminopeptidase, EC 3.4.11.2
   H2O + Gly-Phe ⇌ Glycine + L-Phenylalanine  (cytosol_0)
   Genes: Photobacterium_phosphoreum_S19_bc15__testmultiplegenomes.RAST.CDS.927 or Photobacterium_phosphoreum_S19_bc15__testmultiplegenomes.RAST.CDS.1914 or (Photobacterium_phosphoreum_S19_bc15__testmultiplegenomes.RAST.CDS.3462 or Photobacterium_phosphoreum_S19_bc15__testmultiplegenomes.RAST.CDS.3011) or (Photobacterium_phosphoreum_S19_bc15__testmultiplegenomes.RAST.CDS.2773 or Photobacterium_phosphoreum_S19_bc15__testmultiplegenomes.RAST.CDS.2772)

36. aminopeptidase, EC 3.4.13.18
   H2O + L-alanylglycine ⇌ Glycine + L-Alanine  (cytosol_0)
   Genes: Photobacterium_phosphoreum_S19_bc15__testmultiplegenomes.RAST.CDS.927 or Photobacterium_phosphoreum_S19_bc15__testmultiplegenomes.RAST.CDS.1914 or (Photobacterium_phosphoreum_S19_bc15__testmultiplegenomes.RAST.CDS.3462 or Photobacterium_phosphoreum_S19_bc15__testmultiplegenomes.RAST.CDS.3011) or (Photobacterium_phosphoreum_S19_bc15__testmultiplegenomes.RAST.CDS.2773 or Photobacterium_phosphoreum_S19_bc15__testmultiplegenomes.RAST.CDS.2772)

37. Gly-Try aminopeptidase, EC 3.4.11.2
   H2O + Gly-Tyr ⇌ Glycine + L-Tyrosine  (cytosol_0)
   Genes: Photobacterium_phosphoreum_S19_bc15__testmultiplegenomes.RAST.CDS.927 or Photobacterium_phosphoreum_S19_bc15__testmultiplegenomes.RAST.CDS.1914 or (Photobacterium_phosphoreum_S19_bc15__testmultiplegenomes.RAST.CDS.3011 or Photobacterium_phosphoreum_S19_bc15__testmultiplegenomes.RAST.CDS.3462) or (Photobacterium_phosphoreum_S19_bc15__testmultiplegenomes.RAST.CDS.2772 or Photobacterium_phosphoreum_S19_bc15__testmultiplegenomes.RAST.CDS.2773)

38. aminopeptidase, EC 3.4.13.18
   H2O + Gly-Gln ⇌ Glycine + L-Glutamine  (cytosol_0)
   Genes: Photobacterium_phosphoreum_S19_bc15__testmultiplegenomes.RAST.CDS.927 or Photobacterium_phosphoreum_S19_bc15__testmultiplegenomes.RAST.CDS.1914 or (Photobacterium_phosphoreum_S19_bc15__testmultiplegenomes.RAST.CDS.3462 or Photobacterium_phosphoreum_S19_bc15__testmultiplegenomes.RAST.CDS.3011) or (Photobacterium_phosphoreum_S19_bc15__testmultiplegenomes.RAST.CDS.2773 or Photobacterium_phosphoreum_S19_bc15__testmultiplegenomes.RAST.CDS.2772)

39. methionyl aminopeptidase
   H2O + gly-glu-L ⇌ L-Glutamate + Glycine  (cytosol_0)
   Genes: Photobacterium_phosphoreum_S19_bc15__testmultiplegenomes.RAST.CDS.927 or Photobacterium_phosphoreum_S19_bc15__testmultiplegenomes.RAST.CDS.1914 or (Photobacterium_phosphoreum_S19_bc15__testmultiplegenomes.RAST.CDS.3011 or Photobacterium_phosphoreum_S19_bc15__testmultiplegenomes.RAST.CDS.3462) or (Photobacterium_phosphoreum_S19_bc15__testmultiplegenomes.RAST.CDS.2773 or Photobacterium_phosphoreum_S19_bc15__testmultiplegenomes.RAST.CDS.2772)

40. 10-Formyltetrahydrofolate:L-glutamate ligase (ADP-forming), EC 6.3.2.12, 6.3.2.17
   ATP + L-Glutamate + 10-Formyltetrahydrofolate → ADP + Phosphate + H+ + 10-Formyl-THF-L-glutamate  (cytosol_0)
   Genes: Photobacterium_phosphoreum_S19_bc15__testmultiplegenomes.RAST.CDS.1156 and Photobacterium_phosphoreum_S19_bc15__testmultiplegenomes.RAST.CDS.1156

41. methionyl aminopeptidase
   H2O + ala-L-glu-L ⇌ L-Glutamate + L-Alanine  (cytosol_0)
   Genes: Photobacterium_phosphoreum_S19_bc15__testmultiplegenomes.RAST.CDS.927 or Photobacterium_phosphoreum_S19_bc15__testmultiplegenomes.RAST.CDS.1914 or (Photobacterium_phosphoreum_S19_bc15__testmultiplegenomes.RAST.CDS.3011 or Photobacterium_phosphoreum_S19_bc15__testmultiplegenomes.RAST.CDS.3462) or (Photobacterium_phosphoreum_S19_bc15__testmultiplegenomes.RAST.CDS.2773 or Photobacterium_phosphoreum_S19_bc15__testmultiplegenomes.RAST.CDS.2772)

42. gamma glutamyltranspeptidase family protein, EC 2.3.2.2
   L-Glutamate + H+ + L-3-Cyanoalanine → H2O + CO2 + gamma-Glutamyl-3-aminopropiononitrile  (cytosol_0)
   Genes: Photobacterium_phosphoreum_S19_bc15__testmultiplegenomes.RAST.CDS.246 or Photobacterium_phosphoreum_S19_bc15__testmultiplegenomes.RAST.CDS.245

43. GramNegativeBiomass auto biomass
   0.00280616 K+ + 0.00280616 S-Adenosyl-L-methionine + 0.0250106 Bactoprenyl diphosphate + 0.00280616 Heme + 0.00280616 Spermidine + 0.0761465 L-Cysteine + 0.200831 L-Aspartate + 0.0193551 dATP + 0.00280616 Cl- + 0.0908319 UTP + 0.00280616 Pyridoxal phosphate + 0.0311453 phosphatidylethanolamine dioctadecanoyl + 0.0841036 CTP + 0.211073 L-Threonine + 0.246697 L-Arginine + 0.00280616 Mn2+ + 0.200831 L-Asparagine + 0.0250106 Peptidoglycan polymer (n subunits) + 40.1102 ATP + 0.00280616 Zn2+ + 0.00280616 2-Demethylmenaquinone 8 + 0.0792636 L-Histidine + 0.127801 L-Methionine + 0.219088 L-Glutamine + 0.0311453 Stearoylcardiolipin (B. subtilis) + 0.00280616 Menaquinone 8 + 0.00280616 fe3 + 0.00280616 NADP + 0.154519 L-Phenylalanine + 0.00280616 TPP + 0.0472019 L-Tryptophan + 0.0250106 core oligosaccharide lipid A + 0.00280616 CoA + 0.179456 L-Serine + 0.352233 L-Valine + 0.00280616 Ca2+ + 0.184355 L-Proline + 0.00280616 FMN + 0.135407 GTP + 0.00280616 UDP-N-acetylglucosamine + 0.0311453 Phosphatidylglycerol dioctadecanoyl + 0.00280616 10-Formyltetrahydrofolate + 0.427934 L-Alanine + 0.00280616 Co2+ + 0.00280616 5-Methyltetrahydrofolate + RNA transcription + 0.00280616 BIOT + 0.00280616 Cu2+ + 0.00280616 GSH + 0.00280616 FAD + 0.375389 L-Leucine + 0.241799 L-Isoleucine + 0.00280616 Siroheme + 0.00280616 Fe2+ + 0.219088 L-Glutamate + DNA replication + 0.120677 L-Tyrosine + 0.00280616 NAD + 0.00280616 Riboflavin + 0.50987 Glycine + 0.00280616 Putrescine + 0.0193551 TTP + 0.0126897 dGTP + 0.00280616 Calomide + 0.00280616 Sulfate + 0.00280616 Mg + 0.285438 L-Lysine + 0.00280616 Tetrahydrofolate + 0.00280616 Ubiquinone-8 + 0.0126897 dCTP + 0.00280616 ACP + Protein biosynthesis + 35.5403 H2O → 0.00280616 Dimethylbenzimidazole + 40 H+ + 0.00280616 Cobinamide + 0.484608 PPi + 0.00280616 apo-ACP + 0.0250106 Peptidoglycan polymer (n-1 subunits) + 39.9972 Phosphate + 40 ADP + Biomass  (cytosol_0)

44. Peptidoglycan subunit synthesis
   Undecaprenyl-diphospho-N-acetylmuramoyl--N-acetylglucosamine-L-ala-D-glu-meso-2-6-diaminopimeloyl-D-ala-D-ala + Peptidoglycan polymer (n-1 subunits) ⇌ Bactoprenyl diphosphate + Peptidoglycan polymer (n subunits)  (cytosol_0)
   Genes: Photobacterium_phosphoreum_S19_bc15__testmultiplegenomes.RAST.CDS.4522 or Photobacterium_phosphoreum_S19_bc15__testmultiplegenomes.RAST.CDS.758 or Photobacterium_phosphoreum_S19_bc15__testmultiplegenomes.RAST.CDS.3630 or Photobacterium_phosphoreum_S19_bc15__testmultiplegenomes.RAST.CDS.560

45. methionyl aminopeptidase
   H2O + ala-L-Thr-L ⇌ L-Alanine + L-Threonine  (cytosol_0)
   Genes: Photobacterium_phosphoreum_S19_bc15__testmultiplegenomes.RAST.CDS.927 or Photobacterium_phosphoreum_S19_bc15__testmultiplegenomes.RAST.CDS.1914 or (Photobacterium_phosphoreum_S19_bc15__testmultiplegenomes.RAST.CDS.3011 or Photobacterium_phosphoreum_S19_bc15__testmultiplegenomes.RAST.CDS.3462) or (Photobacterium_phosphoreum_S19_bc15__testmultiplegenomes.RAST.CDS.2772 or Photobacterium_phosphoreum_S19_bc15__testmultiplegenomes.RAST.CDS.2773)

46. aminopeptidase, EC 3.4.13.18
   H2O + Ala-Gln ⇌ L-Alanine + L-Glutamine  (cytosol_0)
   Genes: Photobacterium_phosphoreum_S19_bc15__testmultiplegenomes.RAST.CDS.927 or Photobacterium_phosphoreum_S19_bc15__testmultiplegenomes.RAST.CDS.1914 or (Photobacterium_phosphoreum_S19_bc15__testmultiplegenomes.RAST.CDS.3011 or Photobacterium_phosphoreum_S19_bc15__testmultiplegenomes.RAST.CDS.3462) or (Photobacterium_phosphoreum_S19_bc15__testmultiplegenomes.RAST.CDS.2773 or Photobacterium_phosphoreum_S19_bc15__testmultiplegenomes.RAST.CDS.2772)

47. aminopeptidase, EC 3.4.13.18
   H2O + ala-L-asp-L ⇌ L-Alanine + L-Aspartate  (cytosol_0)
   Genes: Photobacterium_phosphoreum_S19_bc15__testmultiplegenomes.RAST.CDS.927 or Photobacterium_phosphoreum_S19_bc15__testmultiplegenomes.RAST.CDS.1914 or (Photobacterium_phosphoreum_S19_bc15__testmultiplegenomes.RAST.CDS.3462 or Photobacterium_phosphoreum_S19_bc15__testmultiplegenomes.RAST.CDS.3011) or (Photobacterium_phosphoreum_S19_bc15__testmultiplegenomes.RAST.CDS.2773 or Photobacterium_phosphoreum_S19_bc15__testmultiplegenomes.RAST.CDS.2772)

48. aminopeptidase, EC 3.4.13.18
   H2O + Ala-His ⇌ L-Alanine + L-Histidine  (cytosol_0)
   Genes: Photobacterium_phosphoreum_S19_bc15__testmultiplegenomes.RAST.CDS.927 or Photobacterium_phosphoreum_S19_bc15__testmultiplegenomes.RAST.CDS.1914 or (Photobacterium_phosphoreum_S19_bc15__testmultiplegenomes.RAST.CDS.3462 or Photobacterium_phosphoreum_S19_bc15__testmultiplegenomes.RAST.CDS.3011) or (Photobacterium_phosphoreum_S19_bc15__testmultiplegenomes.RAST.CDS.2772 or Photobacterium_phosphoreum_S19_bc15__testmultiplegenomes.RAST.CDS.2773)

49. methionyl aminopeptidase
   H2O + H+ + met-L-ala-L ⇌ L-Alanine + L-Methionine  (cytosol_0)
   Genes: Photobacterium_phosphoreum_S19_bc15__testmultiplegenomes.RAST.CDS.927 or Photobacterium_phosphoreum_S19_bc15__testmultiplegenomes.RAST.CDS.1914 or (Photobacterium_phosphoreum_S19_bc15__testmultiplegenomes.RAST.CDS.3011 or Photobacterium_phosphoreum_S19_bc15__testmultiplegenomes.RAST.CDS.3462) or (Photobacterium_phosphoreum_S19_bc15__testmultiplegenomes.RAST.CDS.2773 or Photobacterium_phosphoreum_S19_bc15__testmultiplegenomes.RAST.CDS.2772)

50. L-methionine-S-oxide reductase, EC 1.8.4.5
   trdrd + L-Methionine Sulfoxide ⇌ H2O + L-Methionine + trdox  (cytosol_0)
   Genes: Photobacterium_phosphoreum_S19_bc15__testmultiplegenomes.RAST.CDS.3491 or Photobacterium_phosphoreum_S19_bc15__testmultiplegenomes.RAST.CDS.1375

51. L methionine thioredoxin disulfide S oxidoreductase L methionine R S oxide forming, EC 1.8.4.14
   H2O + L-Methionine + trdox ⇌ trdrd + L-Methionine (R)-S-oxide  (cytosol_0)
   Genes: Photobacterium_phosphoreum_S19_bc15__testmultiplegenomes.RAST.CDS.1909

52. O3 acetyl L serine thiosulfate 2 amino 2 carboxyethyltransferase reducing L cysteine forming, EC 2.5.1.47, 2.5.1.49
   H2S2O3 + O-Acetyl-L-serine + trdrd → Acetate + H+ + Sulfite + L-Cysteine + trdox  (cytosol_0)
   Genes: Photobacterium_phosphoreum_S19_bc15__testmultiplegenomes.RAST.CDS.2684

53. peptide-methionine:thioredoxin-disulfide S-oxidoreductase, EC 1.8.4.12
   H2O + trdox + Peptide-L-methionine ⇌ trdrd + Peptide-L-methionine (R)-S-oxide  (cytosol_0)
   Genes: Photobacterium_phosphoreum_S19_bc15__testmultiplegenomes.RAST.CDS.1211

54. AMP sulfite thioredoxin disulfide oxidoreductaseadenosine 5 phosphosulfate forming, EC 1.8.4.10
   APS + trdrd → AMP + H+ + Sulfite + trdox  (cytosol_0)
   Genes: Photobacterium_phosphoreum_S19_bc15__testmultiplegenomes.RAST.CDS.81

55. hydrogen peroxide reductase (thioredoxin), EC 1.11.1.-
   H2O2 + trdrd → 2 H2O + trdox  (cytosol_0)
   Genes: Photobacterium_phosphoreum_S19_bc15__testmultiplegenomes.RAST.CDS.983

56. aminopeptidase, EC 3.4.13.18
   H2O + Gly-Met ⇌ Glycine + L-Methionine  (cytosol_0)
   Genes: Photobacterium_phosphoreum_S19_bc15__testmultiplegenomes.RAST.CDS.927 or Photobacterium_phosphoreum_S19_bc15__testmultiplegenomes.RAST.CDS.1914 or (Photobacterium_phosphoreum_S19_bc15__testmultiplegenomes.RAST.CDS.3462 or Photobacterium_phosphoreum_S19_bc15__testmultiplegenomes.RAST.CDS.3011) or (Photobacterium_phosphoreum_S19_bc15__testmultiplegenomes.RAST.CDS.2773 or Photobacterium_phosphoreum_S19_bc15__testmultiplegenomes.RAST.CDS.2772)

57. Gly-Leu aminopeptidase, EC 3.4.11.2
   H2O + Gly-Leu ⇌ Glycine + L-Leucine  (cytosol_0)
   Genes: Photobacterium_phosphoreum_S19_bc15__testmultiplegenomes.RAST.CDS.927 or Photobacterium_phosphoreum_S19_bc15__testmultiplegenomes.RAST.CDS.1914 or (Photobacterium_phosphoreum_S19_bc15__testmultiplegenomes.RAST.CDS.3011 or Photobacterium_phosphoreum_S19_bc15__testmultiplegenomes.RAST.CDS.3462) or (Photobacterium_phosphoreum_S19_bc15__testmultiplegenomes.RAST.CDS.2772 or Photobacterium_phosphoreum_S19_bc15__testmultiplegenomes.RAST.CDS.2773)

58. methionyl aminopeptidase
   H2O + gly-asn-L ⇌ Glycine + L-Asparagine  (cytosol_0)
   Genes: Photobacterium_phosphoreum_S19_bc15__testmultiplegenomes.RAST.CDS.927 or Photobacterium_phosphoreum_S19_bc15__testmultiplegenomes.RAST.CDS.1914 or (Photobacterium_phosphoreum_S19_bc15__testmultiplegenomes.RAST.CDS.3462 or Photobacterium_phosphoreum_S19_bc15__testmultiplegenomes.RAST.CDS.3011) or (Photobacterium_phosphoreum_S19_bc15__testmultiplegenomes.RAST.CDS.2772 or Photobacterium_phosphoreum_S19_bc15__testmultiplegenomes.RAST.CDS.2773)

59. quinone reductase, EC 1.6.5.2, 1.6.5.3
   NADH + H+ + 2-Demethylmenaquinone 8 → NAD + 2-Demethylmenaquinol 8  (cytosol_0)
   Genes: Photobacterium_phosphoreum_S19_bc15__testmultiplegenomes.RAST.CDS.1534 or Photobacterium_phosphoreum_S19_bc15__testmultiplegenomes.RAST.CDS.2300 or Photobacterium_phosphoreum_S19_bc15__testmultiplegenomes.RAST.CDS.2810 or Photobacterium_phosphoreum_S19_bc15__testmultiplegenomes.RAST.CDS.1315

60. Trimethylamine N-oxide reductase (demethylmenaquinol 8)
   H+ + (CH3)3NO + 2-Demethylmenaquinol 8 ⇌ H2O + (CH3)3N + 2-Demethylmenaquinone 8  (cytosol_0)
   Genes: Photobacterium_phosphoreum_S19_bc15__testmultiplegenomes.RAST.CDS.2216 or Photobacterium_phosphoreum_S19_bc15__testmultiplegenomes.RAST.CDS.2218 or Photobacterium_phosphoreum_S19_bc15__testmultiplegenomes.RAST.CDS.2217

61. Trimethylamine N-oxide reductase (menaquinol 8)
   H+ + (CH3)3NO + Menaquinol 8 ⇌ H2O + (CH3)3N + Menaquinone 8  (cytosol_0)
   Genes: (Photobacterium_phosphoreum_S19_bc15__testmultiplegenomes.RAST.CDS.1672 or Photobacterium_phosphoreum_S19_bc15__testmultiplegenomes.RAST.CDS.1521 or Photobacterium_phosphoreum_S19_bc15__testmultiplegenomes.RAST.CDS.2271) or (Photobacterium_phosphoreum_S19_bc15__testmultiplegenomes.RAST.CDS.1673 or Photobacterium_phosphoreum_S19_bc15__testmultiplegenomes.RAST.CDS.1376 or Photobacterium_phosphoreum_S19_bc15__testmultiplegenomes.RAST.CDS.2272 or Photobacterium_phosphoreum_S19_bc15__testmultiplegenomes.RAST.CDS.1522)

62. NADH dehydrogenase (menaquinone-8 & 0 protons), EC 1.6.5.3
   NADH + H+ + Menaquinone 8 → NAD + Menaquinol 8  (cytosol_0)
   Genes: Photobacterium_phosphoreum_S19_bc15__testmultiplegenomes.RAST.CDS.1315 or Photobacterium_phosphoreum_S19_bc15__testmultiplegenomes.RAST.CDS.2810 or Photobacterium_phosphoreum_S19_bc15__testmultiplegenomes.RAST.CDS.1534 or Photobacterium_phosphoreum_S19_bc15__testmultiplegenomes.RAST.CDS.2300

63. Dimethyl sulfoxide reductase (Menaquinol 8)
   DMSO + Menaquinol 8 ⇌ H2O + Methyl sulfide + Menaquinone 8  (cytosol_0)
   Genes: Photobacterium_phosphoreum_S19_bc15__testmultiplegenomes.RAST.CDS.2216 or Photobacterium_phosphoreum_S19_bc15__testmultiplegenomes.RAST.CDS.2218 or Photobacterium_phosphoreum_S19_bc15__testmultiplegenomes.RAST.CDS.2217

64. Dimethyl sulfoxide reductase (Demethylmenaquinol 8)
   DMSO + 2-Demethylmenaquinol 8 ⇌ H2O + Methyl sulfide + 2-Demethylmenaquinone 8  (cytosol_0)
   Genes: Photobacterium_phosphoreum_S19_bc15__testmultiplegenomes.RAST.CDS.2216 or Photobacterium_phosphoreum_S19_bc15__testmultiplegenomes.RAST.CDS.2218 or Photobacterium_phosphoreum_S19_bc15__testmultiplegenomes.RAST.CDS.2217

65. L-Lactate dehydrogenase (menaquinone), EC 1.1.2.3
   L-Lactate + Menaquinone 8 → Pyruvate + Menaquinol 8  (cytosol_0)
   Genes: Photobacterium_phosphoreum_S19_bc15__testmultiplegenomes.RAST.CDS.1883

66. dihydroorotic acid (menaquinone-8), EC 1.3.3.1
   S-Dihydroorotate + Menaquinone 8 → Orotate + Menaquinol 8  (cytosol_0)
   Genes: Photobacterium_phosphoreum_S19_bc15__testmultiplegenomes.RAST.CDS.1917

67. isopentadecanoyl-CDPdiacylglycerol:sn-glycerol-3-phosphate 3-phosphatidyltransferase, EC 2.7.8.5
   Glycerol-3-phosphate + CDP-1,2-diisopentadecanoylglycerol ⇌ CMP + Diisopentadecanoylphosphatidylglycerophosphate  (cytosol_0)
   Genes: Photobacterium_phosphoreum_S19_bc15__testmultiplegenomes.RAST.CDS.1560

68. isopentadecanoyl-Phosphatidylglycerophosphate phosphohydrolase, EC 3.1.3.27
   H2O + Diisopentadecanoylphosphatidylglycerophosphate → Phosphate + H+ + Diisopentadecanoylphosphatidylglycerol  (cytosol_0)
   Genes: Photobacterium_phosphoreum_S19_bc15__testmultiplegenomes.RAST.CDS.2739 or Photobacterium_phosphoreum_S19_bc15__testmultiplegenomes.RAST.CDS.1988

69. anteisopentadecanoyl-glycerol-3-phosphate O-acyltransferase, EC 2.3.1.15
   Glycerol-3-phosphate + fa4coa → CoA + 1-anteisopentadecanoyl-sn-glycerol 3-phosphate  (cytosol_0)
   Genes: Photobacterium_phosphoreum_S19_bc15__testmultiplegenomes.RAST.CDS.456

70. isoheptadecanoyl-glycerol-3-phosphate O-acyltransferase, EC 2.3.1.15
   Glycerol-3-phosphate + fa11coa → CoA + 1-isoheptadecanoyl-sn-glycerol 3-phosphate  (cytosol_0)
   Genes: Photobacterium_phosphoreum_S19_bc15__testmultiplegenomes.RAST.CDS.456

71. Lysophospholipase L2 (2-acylglycerophosphotidate, n-C12:0), EC 3.1.1.5
   H2O + 2-dodecanoyl-sn-glycerol 3-phosphate ⇌ 2 H+ + Glycerol-3-phosphate + ddca  (cytosol_0)
   Genes: Photobacterium_phosphoreum_S19_bc15__testmultiplegenomes.RAST.CDS.429 or Photobacterium_phosphoreum_S19_bc15__testmultiplegenomes.RAST.CDS.3768 or Photobacterium_phosphoreum_S19_bc15__testmultiplegenomes.RAST.CDS.3767

72. Lysophospholipase L1 (2-acylglycerophosphotidate, n-C12:0) (periplasm), EC 3.1.1.5
   H2O + 1-dodecanoyl-sn-glycerol 3-phosphate ⇌ H+ + Glycerol-3-phosphate + ddca  (cytosol_0)
   Genes: Photobacterium_phosphoreum_S19_bc15__testmultiplegenomes.RAST.CDS.3767 or Photobacterium_phosphoreum_S19_bc15__testmultiplegenomes.RAST.CDS.429 or Photobacterium_phosphoreum_S19_bc15__testmultiplegenomes.RAST.CDS.3768

73. Lysophospholipase L2 (2-acylglycerophosphotidate, n-C18:1), EC 3.1.1.5
   H2O + 2-octadec-11-enoyl-sn-glycerol 3-phosphate ⇌ 2 H+ + Glycerol-3-phosphate + octadecenoate  (cytosol_0)
   Genes: Photobacterium_phosphoreum_S19_bc15__testmultiplegenomes.RAST.CDS.3767 or Photobacterium_phosphoreum_S19_bc15__testmultiplegenomes.RAST.CDS.429 or Photobacterium_phosphoreum_S19_bc15__testmultiplegenomes.RAST.CDS.3768

74. Lysophospholipase L1 (2-acylglycerophosphotidate, n-C18:1) (periplasm), EC 3.1.1.5
   H2O + 1-octadec-11-enoyl-sn-glycerol 3-phosphate ⇌ 2 H+ + Glycerol-3-phosphate + octadecenoate  (cytosol_0)
   Genes: Photobacterium_phosphoreum_S19_bc15__testmultiplegenomes.RAST.CDS.429 or Photobacterium_phosphoreum_S19_bc15__testmultiplegenomes.RAST.CDS.3768 or Photobacterium_phosphoreum_S19_bc15__testmultiplegenomes.RAST.CDS.3767

75. anteisopentadecanoyl-CDPdiacylglycerol:sn-glycerol-3-phosphate 3-phosphatidyltransferase, EC 2.7.8.5
   Glycerol-3-phosphate + CDP-1,2-dianteisopentadecanoylglycerol ⇌ CMP + Dianteisopentadecanoylphosphatidylglycerophosphate  (cytosol_0)
   Genes: Photobacterium_phosphoreum_S19_bc15__testmultiplegenomes.RAST.CDS.1560